L-alanine degradation via dehydrogenase pathway in Kitasatospora cineracea

Class: Amino-acid degradation. Proteins placed by automatic annotation (unreviewed entries).

Sub-pathway: NH(3) and pyruvate from L-alanine
Step 1 of 1: alanine dehydrogenase (EC 1.4.1.1). Genes: EDD38_0193 (A0A3N4RMB3)
  L-alanine + NAD(+) + H2O = pyruvate + NH4(+) + NADH + H(+) [RHEA:18405]
